LPS O-antigen biosynthesis in Vibrio ruber DSM 16370

Class: Bacterial outer membrane biogenesis. Proteins placed by automatic annotation (unreviewed entries).

Member: dTDP-4-dehydrorhamnose reductase (EC 1.1.1.133). Genes: rmlD (VR7878_02223, A0A1R4LL12)
  dTDP-beta-L-rhamnose + NADP(+) = dTDP-4-dehydro-beta-L-rhamnose + NADPH + H(+) [RHEA:21796]
